One subsystem of EMBL GEMs Psychroflexus salarius DSM 25661, a genome-scale metabolic model of Psychroflexus salarius DSM 25661: 9 reactions and 4 genes.
The model file names no subsystems; reactions are grouped by the subsystem or pathway that their identifiers have in BiGG, VMH, KEGG or MetaCyc, so a group may be only a fragment of its pathway.

1. Murein D,D-carboxypeptidase (murein5p3p) (periplasm), EC 3.4.16.4
   H2O + Two linked disacharide pentapeptide and tripeptide murein units (uncrosslinked, middle of chain) -> D-Alanine + Two linked disacharide tetrapeptide and tripeptide murein units (uncrosslinked, middle of chain)  (periplasm)

2. Murein polymerizing transglycosylase
   2 Undecaprenyl-diphospho-N-acetylmuramoyl-(N-acetylglucosamine)-L-ala-D-glu-meso-2,6-diaminopimeloyl-D-ala-D-ala [cytosol] -> 2 H+ [cytosol] + 2 Undecaprenyl diphosphate [cytosol] + Two linked disacharide pentapeptide murein units (uncrosslinked, middle of chain) [periplasm]
   Genes: WP_073192509.1 or WP_073193405.1 or WP_073193648.1

3. Murein crosslinking transpeptidase 1A:(A2pm->D-ala) (periplasm)
   Two linked disacharide pentapeptide murein units (uncrosslinked, middle of chain) -> D-Alanine + Two disacharide linked murein units, pentapeptide crosslinked tetrapeptide (A2pm->D-ala) (middle of chain)  (periplasm)
   Genes: WP_073192377.1 or WP_073192509.1

4. Murein D,D-carboxypeptidase (murein5px4p) (periplasm), EC 3.4.16.4
   H2O + Two disacharide linked murein units, pentapeptide crosslinked tetrapeptide (A2pm->D-ala) (middle of chain) -> D-Alanine + Two disacharide linked murein units, tetrapeptide corsslinked tetrapeptide (A2pm->D-ala) (middle of chain)  (periplasm)

5. Murein crosslinking transpeptidase 1B:(A2pm->A2pm) (periplasm)
   Two linked disacharide pentapeptide murein units (uncrosslinked, middle of chain) -> D-Alanyl-D-alanine + Two disacharide linked murein units, pentapeptide corsslinked tripeptide (A2pm->A2pm) (middle of chain)  (periplasm)
   Genes: WP_073192377.1 or WP_073192509.1

6. Murein L,D-carboxypeptidase (murein5px3p) (periplasm), EC 3.4.17.13
   H2O + Two disacharide linked murein units, pentapeptide corsslinked tripeptide (A2pm->A2pm) (middle of chain) -> D-Alanyl-D-alanine + Two disacharide linked murein units, tripeptide crosslinked tripeptide (A2pm->A2pm) (middle of chain)  (periplasm)

7. Murein polymerizing transglycosylase 2 (three linked units)
   Undecaprenyl-diphospho-N-acetylmuramoyl-(N-acetylglucosamine)-L-ala-D-glu-meso-2,6-diaminopimeloyl-D-ala-D-ala [cytosol] + Two linked disacharide pentapeptide murein units (uncrosslinked, middle of chain) [periplasm] -> H+ [cytosol] + Undecaprenyl diphosphate [cytosol] + Three linked disacharide pentapeptide murein units (uncrosslinked, middle of chain) [periplasm]
   Genes: WP_073192509.1

8. Murein crosslinking transpeptidase 1A:(A2pm->D-ala) (periplasm)
   Three linked disacharide pentapeptide murein units (uncrosslinked, middle of chain) -> 2 D-Alanine + Three disacharide linked murein units (pentapeptide crosslinked tetrapeptide (A2pm->D-ala) tetrapeptide corsslinked tetrapeptide (A2pm->D-ala)) (middle of chain)  (periplasm)
   Genes: WP_073192377.1 or WP_073192509.1

9. Murein D,D-carboxypeptidase (murein5px4px4p) (periplasm), EC 3.4.16.4
   H2O + Three disacharide linked murein units (pentapeptide crosslinked tetrapeptide (A2pm->D-ala) tetrapeptide corsslinked tetrapeptide (A2pm->D-ala)) (middle of chain) -> D-Alanine + Three disacharide linked murein units (tetrapeptide crosslinked tetrapeptide (A2pm->D-ala) & tetrapeptide corsslinked tetrapeptide (A2pm->D-ala)) (middle of chain)  (periplasm)

Subsystem: Murein Biosynthesis